# Exopolysaccharide biosynthesis - Paenibacillus protaetiae
KEGG pathway pprt00543
Organism: Paenibacillus protaetiae (Prokaryotes > Bacteria > Bacilli > Paenibacillus)
The steps and any description are KEGG's general ones. This genome's genes are matched to them by orthology.
Class: Metabolism > Glycan biosynthesis and metabolism

Genes
  ET464_13170: colanic acid biosynthesis glycosyltransferase WcaL [K16703; EC 2.4.-.-]
  ET464_13165: polysaccharide pyruvyl transferase [K16710]
  ET464_16440: undecaprenyl/decaprenyl-phosphate alpha-N-acetylglucosaminyl 1-phosphate transferase [K02851; EC 2.7.8.33, 2.7.8.35]
  ET464_02350: MBOAT family protein [K19294]
  cysE (ET464_17015): serine O-acetyltransferase [K00640; EC 2.3.1.30]
